Organism: Pedobacter westerhofensis. Proteins placed by automatic annotation (unreviewed entries).

Sub-pathway: sirohydrochlorin from precorrin-2
Step 1 of 1: precorrin-2 dehydrogenase (EC 1.3.1.76). Genes: SAMN06265348_101246 (A0A521AJ25)
  precorrin-2 + NAD(+) = sirohydrochlorin + NADH + 2 H(+) [RHEA:15613]

Pathway: siroheme biosynthesis (porphyrin-containing compound metabolism) in Pedobacter westerhofensis.
